A KEGG organism pathway
Organism: Moorena producens (Prokaryotes > Bacteria > Cyanobacteriota > Moorena)
Projected from a reference pathway through KEGG orthologs, so not all of it need apply to this organism.

[Reactions]
* Phosphoenolpyruvate <=> 3-Phosphonopyruvate (R00661, EC 5.4.2.9). Catalysed by phosphoenolpyruvate phosphomutase: BJP34_15505.
* 3-Phosphonopyruvate => Phosphonoacetaldehyde. 3-Phosphonopyruvate <=> Phosphonoacetaldehyde + CO2 (R04053, EC 4.1.1.82). Catalysed by phosphonopyruvate decarboxylase: BJP34_15510.
* 2-Aminoethylphosphonate => Phosphonoacetaldehyde. 2-Aminoethylphosphonate + Pyruvate <=> Phosphonoacetaldehyde + L-Alanine (R04152, EC 2.6.1.37). Catalysed by 2-aminoethylphosphonate-pyruvate transaminase: BJP34_15520.

The pathway described above: Phosphonate and phosphinate metabolism - Moorena producens
KEGG pathway mpro00440
Class: Metabolism > Metabolism of other amino acids
